Streptomycin biosynthesis in unclassified Lachnospiraceae (metagenomic species pangenome msp_0507)
Subsystem of Gut microbiome atlas model msp_0507, a genome-scale metabolic model of unclassified Lachnospiraceae (metagenomic species pangenome msp_0507). It holds 6 reactions.
The model file names no subsystems; reactions are grouped by the subsystem or pathway that their identifiers have in BiGG, VMH, KEGG or MetaCyc, so a group may be only a fragment of its pathway.

1. ATP:D-glucose 6-phosphotransferase, EC 2.7.1.1, 2.7.1.2
   ATP + D-Glucose -> ADP + D-glucose-6-phosphate  (cytosol)

2. 1D-myo-Inositol 3-phosphate phosphahydrolase, EC 3.1.3.25
   H2O + Inositol 3-phosphate -> Phosphate + H+ + L-Inositol  (cytosol)

3. dTTP:alpha-D-glucose-1-phosphate thymidylyltransferase, EC 2.7.7.24, 2.7.7.33
   Glucose-1-phosphate + TTP <-> PPi + dTDPglucose  (cytosol)

4. dTDPglucose 4,6-hydro-lyase, EC 4.2.1.46
   dTDPglucose -> H2O + dTDP-4-oxo-6-deoxy-D-glucose  (cytosol)

5. dTDP-4-dehydro-6-deoxy-D-glucose 3,5-epimerase, EC 5.1.3.13
   dTDP-4-oxo-6-deoxy-D-glucose <-> dTDP-4-oxo-L-rhamnose  (cytosol)

6. dTDP-6-deoxy-L-mannose:NADP+ 4-oxidoreductase, EC 1.1.1.133
   NADPH + H+ + dTDP-4-oxo-L-rhamnose -> NADP + dTDP-rhamnose  (cytosol)